EIF5A hypusination in Diversispora epigaea

Class: Protein modification. Proteins placed by automatic annotation (unreviewed entries).

Member: deoxyhypusine monooxygenase (EC 1.14.99.29). Genes: LIA1 (Glove_9g93, A0A397JX80)
  [eIF5A protein]-deoxyhypusine + AH2 + O2 = [eIF5A protein]-hypusine + A + H2O [RHEA:14101]
